Organism: Nonomuraea phyllanthi. Proteins placed by automatic annotation (unreviewed entries).

Member: aldose 1-epimerase (EC 5.1.3.3). Genes: FH608_009070 (A0A5C4WPY8)
  alpha-D-glucose = beta-D-glucose [RHEA:10264]

Pathway: hexose metabolism (carbohydrate metabolism) in Nonomuraea phyllanthi.
